# Histidine metabolism - Oligella ureolytica
KEGG pathway oue00340
Organism: Oligella ureolytica (Prokaryotes > Bacteria > Betaproteobacteria > Oligella)
Genes are placed on KEGG's reference pathway by orthology. The organism may not use every step.
Class: Metabolism > Amino acid metabolism

[Histidine biosynthesis, PRPP => histidine (module M00026, partly present)]
(1) 5-Phospho-alpha-D-ribose 1-diphosphate <=> 1-(5-Phospho-D-ribosyl)-ATP. 1-(5-Phospho-D-ribosyl)-ATP + Diphosphate <=> ATP + 5-Phospho-alpha-D-ribose 1-diphosphate (R01071, EC 2.4.2.17). Catalysed by ATP phosphoribosyltransferase: I6G29_06010; ATP phosphoribosyltransferase regulatory subunit: I6G29_13365.
(2) 1-(5-Phospho-D-ribosyl)-ATP => Phosphoribosyl-AMP. 1-(5-Phospho-D-ribosyl)-ATP + H2O <=> Phosphoribosyl-AMP + Diphosphate (R04035, EC 3.6.1.31). Catalysed by phosphoribosyl-ATP pyrophosphohydrolase: I6G29_05980.
(3) Phosphoribosyl-AMP => 5-(5-Phospho-D-ribosylaminoformimino)-1-(5-phosphoribosyl)-imidazole-4-carboxamide. Phosphoribosyl-AMP + H2O <=> 5-(5-Phospho-D-ribosylaminoformimino)-1-(5-phosphoribosyl)-imidazole-4-carboxamide (R04037, EC 3.5.4.19). Catalysed by phosphoribosyl-AMP cyclohydrolase: hisI (I6G29_05985).
(4) 5-(5-Phospho-D-ribosylaminoformimino)-1-(5-phosphoribosyl)-imidazole-4-carboxamide <=> N-(5'-Phospho-D-1'-ribulosylformimino)-5-amino-1-(5''-phospho-D-ribosyl)-4-imidazolecarboxamide (R04640, EC 5.3.1.16). Catalysed by phosphoribosylformimino-5-aminoimidazole carboxamide ribotide isomerase: hisA (I6G29_05995).
(5) N-(5'-Phospho-D-1'-ribulosylformimino)-5-amino-1-(5''-phospho-D-ribosyl)-4-imidazolecarboxamide => D-erythro-1-(Imidazol-4-yl)glycerol 3-phosphate. N-(5'-Phospho-D-1'-ribulosylformimino)-5-amino-1-(5''-phospho-D-ribosyl)-4-imidazolecarboxamide + L-Glutamine <=> D-erythro-1-(Imidazol-4-yl)glycerol 3-phosphate + 1-(5'-Phosphoribosyl)-5-amino-4-imidazolecarboxamide + L-Glutamate (R04558, EC 4.3.2.10). Catalysed by imidazole glycerol-phosphate synthase subunit HisF: hisF (I6G29_05990).
(6) D-erythro-1-(Imidazol-4-yl)glycerol 3-phosphate => 3-(Imidazol-4-yl)-2-oxopropyl phosphate. D-erythro-1-(Imidazol-4-yl)glycerol 3-phosphate <=> 3-(Imidazol-4-yl)-2-oxopropyl phosphate + H2O (R03457, EC 4.2.1.19). Catalysed by imidazoleglycerol-phosphate dehydratase: hisB (I6G29_06000).
(7) 3-(Imidazol-4-yl)-2-oxopropyl phosphate <=> L-Histidinol phosphate. L-Histidinol phosphate + 2-Oxoglutarate <=> 3-(Imidazol-4-yl)-2-oxopropyl phosphate + L-Glutamate (R03243, EC 2.6.1.9). Catalysed by histidinol-phosphate aminotransferase: I6G29_13340.
(8) L-Histidinol phosphate => L-Histidinol. Reaction R03013. No gene is listed for this step.
(9) L-Histidinol => L-Histidinal. L-Histidinol + NAD+ <=> L-Histidinal + NADH + H+ (R03012, EC 1.1.1.23). Catalysed by histidinol dehydrogenase: hisD (I6G29_06005).
(10) L-Histidinal => L-Histidine. L-Histidinal + H2O + NAD+ <=> L-Histidine + NADH + H+ (R01163, EC 1.1.1.23). Catalysed by histidinol dehydrogenase: hisD.
